DTMP biosynthesis via salvage pathway in Salipiger abyssi

Class: Pyrimidine metabolism. Proteins placed by automatic annotation (unreviewed entries).

Sub-pathway: dTMP from thymine
Step 1 of 2: thymidine phosphorylase (EC 2.4.2.4); pyrimidine-nucleoside phosphorylase (EC 2.4.2.2). Genes: deoA (Ga0080574_TMP1434, A0A1P8UR19)
  thymidine + phosphate = 2-deoxy-alpha-D-ribose 1-phosphate + thymine [RHEA:16037]
